N-acetylmuramate degradation in Listeria fleischmannii 1991

Class: Amino-sugar metabolism. Proteins placed by automatic annotation (unreviewed entries).

Member: N-acetylmuramic acid 6-phosphate etherase (EC 4.2.1.126). Genes: murQ (X560_2728, A0A0J8G580)
  N-acetyl-D-muramate 6-phosphate + H2O = N-acetyl-D-glucosamine 6-phosphate + (R)-lactate [RHEA:26410]
